(S)-3-hydroxy-3-methylglutaryl-CoA degradation in Rickenella mellea

Class: Metabolic intermediate metabolism. Proteins placed by automatic annotation (unreviewed entries).

Sub-pathway: acetoacetate from (S)-3-hydroxy-3-methylglutaryl-CoA
Step 1 of 1: hydroxymethylglutaryl-CoA lyase (EC 4.1.3.4). Genes: BD410DRAFT_790618 (A0A4Y7PZ41)
  (3S)-3-hydroxy-3-methylglutaryl-CoA = acetoacetate + acetyl-CoA [RHEA:24404]
